Organism: Paracholeplasma brassicae O502, genome GCF_000967915.1 (Mycoplasmota); 1 of 12 orthologous groups of one pathway present.

- DapD, Tetrahydrodipicolinate N-succinyltransferase (COG2171; EC 2.3.1.117): BN853_RS00380 (WP_030003971.1, 204 aa)
Not found in this genome: MetL1 (COG0527), Asd (COG0136), DapA (COG0329), DapB (COG0289), AbgB (COG1473), DapF (COG0253), LysA (COG0019), ARO8 (COG1167), LysX (COG0189), Lys2b (COG3320), Saccharopine reductase (COG1748)

Pathway or system: Lysine biosynthesis.
